Organism: Arabidopsis thaliana
Source: MapMan bin assignment (MapMan store resource 532)

Large subunit delta (1):
- delta-ADR (delta-adaptin)

Large subunit beta (1):
- PAT2 (protein affected trafficking 2)

Medium subunit mu (1):
ZIP4

Small subunit sigma (1):
- AT3G50860 (Clathrin adaptor complex small chain family protein)

MapMan bin: Vesicle trafficking > multi-pathway trafficking regulation > clathrin coated vesicle (CCV) machinery > AP-3 cargo adaptor complex
Identifier: 22.5.1.4
Parent bin: Vesicle trafficking > multi-pathway trafficking regulation > clathrin coated vesicle (CCV) machinery
Child terms with annotated genes: Vesicle trafficking > multi-pathway trafficking regulation > clathrin coated vesicle (CCV) machinery > AP-3 cargo adaptor complex > large subunit delta (AP3D) (1); Vesicle trafficking > multi-pathway trafficking regulation > clathrin coated vesicle (CCV) machinery > AP-3 cargo adaptor complex > large subunit beta (AP3B) (1); Vesicle trafficking > multi-pathway trafficking regulation > clathrin coated vesicle (CCV) machinery > AP-3 cargo adaptor complex > medium subunit mu (AP3M) (1); Vesicle trafficking > multi-pathway trafficking regulation > clathrin coated vesicle (CCV) machinery > AP-3 cargo adaptor complex > small subunit sigma (AP3S) (1)
